Organism: Selaginella moellendorffii
Source: MapMan bin assignment (PLAZA 5.0)

Genes assigned to this bin (2):
- SMO367G0416
- SMO228G0201

MapMan bin: Cytoskeleton organisation > microtubular network > Kinesin microtubule-based motor protein activities > motor protein (Kinesin-8)
Identifier: 20.1.3.7
Parent bin: Cytoskeleton organisation > microtubular network > Kinesin microtubule-based motor protein activities
